Organism: Trifolium pratense
Source: MapMan bin assignment (PLAZA 5.0)

Genes assigned to this bin (1):
- TPR.G15769

MapMan bin: Protein biosynthesis > organelle machinery > plastidial ribosome > small ribosomal subunit proteome > component psRPS9
Identifier: 17.7.2.2.9
Parent bin: Protein biosynthesis > organelle machinery > plastidial ribosome > small ribosomal subunit proteome
